# Arginine and proline metabolism - Aliivibrio salmonicida
KEGG pathway vsa00330
Organism: Aliivibrio salmonicida (Prokaryotes > Bacteria > other Gammaproteobacteria > Aliivibrio)
Derived from the reference map by orthology, which does not show that the pathway is active here.
Class: Metabolism > Amino acid metabolism

## Proline biosynthesis, glutamate => proline (module M00015, complete in this genome)
Step 1: L-Glutamate => L-Glutamyl 5-phosphate. ATP + L-Glutamate <=> ADP + L-Glutamyl 5-phosphate (R00239, EC 2.7.2.11). Catalysed by glutamate 5-kinase: proB (VSAL_I0977).
Step 2: L-Glutamyl 5-phosphate => L-Glutamate 5-semialdehyde. L-Glutamate 5-semialdehyde + Orthophosphate + NADP+ <=> L-Glutamyl 5-phosphate + NADPH + H+ (R03313, EC 1.2.1.41). Catalysed by glutamate-5-semialdehyde dehydrogenase: proA (VSAL_I0978).
Step 3: L-Glutamate 5-semialdehyde <=> (S)-1-Pyrroline-5-carboxylate. L-Glutamate 5-semialdehyde <=> (S)-1-Pyrroline-5-carboxylate + H2O (R03314). Non-enzymatic.
Step 4: (S)-1-Pyrroline-5-carboxylate <=> L-Proline. L-Proline + NADP+ <=> (S)-1-Pyrroline-5-carboxylate + NADPH + H+ (R01251, EC 1.5.1.2). Catalysed by pyrroline-5-carboxylate reductase: proC (VSAL_I0542).

## Proline degradation, proline => glutamate (module M00970, complete in this genome)
Step 1: L-Proline => (S)-1-Pyrroline-5-carboxylate. L-Proline + Quinone <=> (S)-1-Pyrroline-5-carboxylate + Hydroquinone (R01253, EC 1.5.5.2). Catalysed by RHH-type transcriptional regulator, proline utilization regulon repressor / proline dehydrogenase / delta 1-pyrroline-5-carboxylate dehydrogenase: putA (VSAL_II0819).
Step 2: (S)-1-Pyrroline-5-carboxylate <=> L-Glutamate 5-semialdehyde. L-Glutamate 5-semialdehyde <=> (S)-1-Pyrroline-5-carboxylate + H2O (R03314). Non-enzymatic.
Step 3: L-Glutamate 5-semialdehyde => L-Glutamate. L-Glutamate 5-semialdehyde + NADP+ + H2O <=> L-Glutamate + NADPH + H+ (R13148, EC 1.2.1.88). Catalysed by RHH-type transcriptional regulator, proline utilization regulon repressor / proline dehydrogenase / delta 1-pyrroline-5-carboxylate dehydrogenase: putA.

## Arginine succinyltransferase pathway, arginine => glutamate (module M00879, partly present)
Step 1: L-Arginine => N2-Succinyl-L-arginine. Succinyl-CoA + L-Arginine <=> CoA + N2-Succinyl-L-arginine (R00832, EC 2.3.1.109). Catalysed by arginine N-succinyltransferase: astA (VSAL_I2734).
Step 2: N2-Succinyl-L-arginine => N2-Succinyl-L-ornithine. N2-Succinyl-L-arginine + 2 H2O <=> N2-Succinyl-L-ornithine + CO2 + 2 Ammonia (R04189, EC 3.5.3.23). Catalysed by succinylarginine dihydrolase: astB (VSAL_II0073).
Step 3: N2-Succinyl-L-ornithine => N-Succinyl-L-glutamate 5-semialdehyde. Reaction R04217. No gene is listed for this step.
Step 4: N-Succinyl-L-glutamate 5-semialdehyde => N-Succinyl-L-glutamate. N-Succinyl-L-glutamate 5-semialdehyde + NAD+ + H2O <=> N-Succinyl-L-glutamate + NADH + H+ (R05049, EC 1.2.1.71). Catalysed by succinylglutamic semialdehyde dehydrogenase: astD (VSAL_I2735).
Step 5: N-Succinyl-L-glutamate => L-Glutamate. N-Succinyl-L-glutamate + H2O <=> L-Glutamate + Succinate (R00411, EC 3.5.1.96). Catalysed by succinylglutamate desuccinylase: VSAL_I1730.

## Further reactions
  L-Arginine => Agmatine. L-Arginine <=> Agmatine + CO2 (R00566, EC 4.1.1.19). Catalysed by arginine decarboxylase: speA (VSAL_II0254).
  (S)-1-Pyrroline-5-carboxylate <=> L-Proline. L-Proline + NAD+ <=> (S)-1-Pyrroline-5-carboxylate + NADH + H+ (R01248, EC 1.5.1.2). Catalysed by pyrroline-5-carboxylate reductase: proC.
  L-Ornithine => Putrescine. L-Ornithine <=> Putrescine + CO2 (R00670, EC 4.1.1.17). Catalysed by ornithine decarboxylase: speF (VSAL_II1066).
  4-Guanidinobutanamide => 4-Guanidinobutanoate. 4-Guanidinobutanamide + H2O <=> 4-Guanidinobutanoate + Ammonia (R03180, EC 3.5.1.4). Catalysed by amidase: VSAL_I1685.
  Putrescine => N-Acetylputrescine. Acetyl-CoA + Putrescine <=> CoA + N-Acetylputrescine (R01154, EC 2.3.1.57). Catalysed by diamine N-acetyltransferase: speG (VSAL_II0440).
  L-Aspartate 4-semialdehyde + Putrescine => Carboxyspermidine. Putrescine + L-Aspartate 4-semialdehyde + NADPH + H+ <=> Carboxyspermidine + H2O + NADP+ (R09079, EC 1.5.1.43). Catalysed by carboxynorspermidine synthase: VSAL_I2137.
  Carboxyspermidine => Spermidine. Carboxyspermidine <=> Spermidine + CO2 (R09081, EC 4.1.1.96). Catalysed by carboxynorspermidine decarboxylase: nspC (VSAL_I2136).
  Creatinine => N-Methylhydantoin. Creatinine + H2O <=> N-Methylhydantoin + Ammonia (R02922, EC 3.5.4.21). Catalysed by cytosine/creatinine deaminase: codA (VSAL_I0629).
  L-Glutamate 5-semialdehyde => L-Glutamate. L-Glutamate 5-semialdehyde + NAD+ + H2O <=> L-Glutamate + NADH + H+ (R00245, EC 1.2.1.88). Catalysed by RHH-type transcriptional regulator, proline utilization regulon repressor / proline dehydrogenase / delta 1-pyrroline-5-carboxylate dehydrogenase: putA.
  (S)-1-Pyrroline-5-carboxylate => L-Glutamate. (S)-1-Pyrroline-5-carboxylate + NAD+ + 2 H2O <=> L-Glutamate + NADH + H+ (R00707, EC 1.2.1.88). Catalysed by RHH-type transcriptional regulator, proline utilization regulon repressor / proline dehydrogenase / delta 1-pyrroline-5-carboxylate dehydrogenase: putA.
  L-1-Pyrroline-3-hydroxy-5-carboxylate => Hydroxyproline. Hydroxyproline + NAD+ <=> L-1-Pyrroline-3-hydroxy-5-carboxylate + NADH + H+ (R03291, EC 1.5.1.2). Catalysed by pyrroline-5-carboxylate reductase: proC.
  L-1-Pyrroline-3-hydroxy-5-carboxylate => Hydroxyproline. Hydroxyproline + NADP+ <=> L-1-Pyrroline-3-hydroxy-5-carboxylate + NADPH + H+ (R03293, EC 1.5.1.2). Catalysed by pyrroline-5-carboxylate reductase: proC.
  L-4-Hydroxyglutamate semialdehyde => L-erythro-4-Hydroxyglutamate. L-erythro-4-Hydroxyglutamate + NADH + H+ <=> L-4-Hydroxyglutamate semialdehyde + NAD+ + H2O (R05051, EC 1.2.1.88). Catalysed by RHH-type transcriptional regulator, proline utilization regulon repressor / proline dehydrogenase / delta 1-pyrroline-5-carboxylate dehydrogenase: putA.
  L-erythro-4-Hydroxyglutamate => (4R)-4-Hydroxy-2-oxoglutarate. L-erythro-4-Hydroxyglutamate + 2-Oxoglutarate <=> (4R)-4-Hydroxy-2-oxoglutarate + L-Glutamate (R05052, EC 2.6.1.1). Catalysed by aspartate aminotransferase: VSAL_II0789.
  L-1-Pyrroline-3-hydroxy-5-carboxylate => L-erythro-4-Hydroxyglutamate. L-1-Pyrroline-3-hydroxy-5-carboxylate + NAD+ + 2 H2O <=> L-erythro-4-Hydroxyglutamate + NADH + H+ (R04444, EC 1.2.1.88). Catalysed by RHH-type transcriptional regulator, proline utilization regulon repressor / proline dehydrogenase / delta 1-pyrroline-5-carboxylate dehydrogenase: putA.
  L-1-Pyrroline-3-hydroxy-5-carboxylate => L-erythro-4-Hydroxyglutamate. L-1-Pyrroline-3-hydroxy-5-carboxylate + NADP+ + 2 H2O <=> L-erythro-4-Hydroxyglutamate + NADPH + H+ (R04445, EC 1.2.1.88). Catalysed by RHH-type transcriptional regulator, proline utilization regulon repressor / proline dehydrogenase / delta 1-pyrroline-5-carboxylate dehydrogenase: putA.
  1,3-Diaminopropane + L-Aspartate 4-semialdehyde => Carboxynorspermidine. 1,3-Diaminopropane + L-Aspartate 4-semialdehyde + NADPH + H+ <=> Carboxynorspermidine + H2O + NADP+ (R09080, EC 1.5.1.43). Catalysed by carboxynorspermidine synthase: VSAL_I2137.
  Carboxynorspermidine => Norspermidine. Carboxynorspermidine <=> Norspermidine + CO2 (R09082, EC 4.1.1.96). Catalysed by carboxynorspermidine decarboxylase: nspC.

## Modules complete in this genome
  Proline biosynthesis, glutamate => proline (M00015)
  Proline degradation, proline => glutamate (M00970)
